Priestia megaterium STB1
========================

Carbohydrate-active enzymes of this genome, by CAZy family (locus or protein name [GenBank protein]).
Taxonomy ID: 1404
Lineage: cellular organisms; Bacteria; Bacillati; Bacillota; Bacilli; Caryophanales; Bacillaceae; Priestia
Glycoside Hydrolases (GH) in 41 proteins; GlycosylTransferases (GT) in 41 proteins; Carbohydrate Esterases (CE) in 12 proteins; Carbohydrate-Binding Modules (CBM) in 27 proteins

GH1 (4): C0569_03970 [AUO10461.1]; C0569_02780 [AUO10246.1]; C0569_02845 [AUO10258.1]; C0569_19925 [AUO13473.1]
GH2 (1): C0569_22040 [AUO13868.1]
GH3 (1): C0569_17315 [AUO12976.1]
GH4 (4): C0569_16875 [AUO12894.1]; C0569_25250 [AUO14474.1]; C0569_15600 [AUO12650.1]; C0569_25150 [AUO14458.1]
GH13 (5): C0569_11620 [AUO11930.1]; C0569_15015 [AUO12540.1]; C0569_16590 (TreC) [AUO12839.1]; C0569_18990 [AUO13295.1]; C0569_23795 [AUO14200.1]
GH14+CBM20 (1): C0569_13475 [AUO12260.1]
GH23 (1): C0569_15355 [AUO12606.1]
GH25 (4): C0569_00175 [AUO09747.1]; C0569_26365 [AUO14810.1]; C0569_22910 [AUO14029.1]; C0569_23435 [AUO14129.1]
GH28 (1): C0569_20815 [AUO14598.1]
GH32 (3): C0569_04790 [AUO10610.1]; C0569_19500 [AUO13392.1]; C0569_19625 [AUO13416.1]
GH32+CBM66+CBM66+CBM38+GH32+CBM66 (1): C0569_19665 [AUO13424.1]
GH36 (1): C0569_14095 [AUO12362.1]
GH42 (1): C0569_20820 [AUO13635.1]
GH57+GT4 (1): C0569_08010 [AUO11242.1]
GH68 (2): C0569_19495 [AUO13391.1]; C0569_19635 [AUO13418.1]
GH170 (2): C0569_16230 [AUO12769.1]; C0569_16890 [AUO12897.1]
GH176 (1): C0569_05155 [AUO10680.1]
GHnc (1): C0569_25870 [AUO14714.1]
GT1 (3): C0569_04105 [AUO10487.1]; C0569_01735 [AUO10047.1]; C0569_19310 [AUO13357.1]
GT2 (15): C0569_05350 [AUO10717.1]; C0569_04675 (PgaC) [AUO10590.1]; C0569_00975 [AUO09900.1]; C0569_05950 [AUO10834.1]; C0569_11515 [AUO11909.1]; C0569_22575 [AUO13965.1]; C0569_02915 (fragment) [AUO14507.1]; C0569_21755 [AUO13812.1]; C0569_16490 [AUO12819.1]; C0569_17275 [AUO12968.1]; C0569_21285 [AUO13724.1]; C0569_17495 [AUO13007.1]; C0569_17440 [AUO12999.1]; C0569_22270 (fragment) [AUO14609.1]; C0569_17365 [AUO12984.1]
GT2+GT2 (2): C0569_04905 [AUO10632.1]; C0569_04915 [AUO10634.1]
GT4 (6): C0569_09765 [AUO11574.1]; C0569_11510 [AUO11908.1]; C0569_17505 [AUO13009.1]; C0569_18755 (BshA) [AUO13250.1]; C0569_17445 [AUO13000.1]; C0569_22580 [AUO13966.1]
GT5 (1): C0569_09945 [AUO11609.1]
GT26 (1): C0569_11050 [AUO11817.1]
GT28 (4): C0569_01360 [AUO09975.1]; C0569_01055 [AUO09916.1]; C0569_10525 [AUO11715.1]; C0569_20095 [AUO13501.1]
GT35 (1): C0569_09940 [AUO11608.1]
GT51 (4): C0569_14795 [AUO12500.1]; C0569_11375 [AUO11881.1]; C0569_01075 [AUO09920.1]; C0569_18830 [AUO13265.1]
GT119 (3): C0569_05600 [AUO10765.1]; C0569_06865 (SpovE) [AUO11014.1]; C0569_18660 [AUO13231.1]
CE4 (10): C0569_12600 (PdaB) [AUO12110.1]; C0569_04955 [AUO10642.1]; C0569_13630 (PdaA) [AUO12290.1]; C0569_04665 [AUO10588.1]; C0569_06195 [AUO10881.1]; C0569_02910 [AUO10271.1]; C0569_21115 [AUO13691.1]; C0569_21040 [AUO13677.1]; C0569_20100 [AUO13502.1]; C0569_21325 [AUO13731.1]
CE9 (1): C0569_17735 (NagA) [AUO13054.1]
CE14 (1): C0569_18750 (Bshb1) [AUO13249.1]
CBM41+CBM41+CBM48+GH13 (1): C0569_21355 (PulA) [AUO13737.1]
CBM50 (10): C0569_08720 [AUO11370.1]; C0569_05965 [AUO10837.1]; C0569_08875 (SpoviD) [AUO11400.1]; C0569_01040 [AUO09913.1]; C0569_07305 [AUO11101.1]; C0569_18410 [AUO13183.1]; C0569_21900 [AUO13841.1]; C0569_18240 [AUO13150.1]; C0569_25075 [AUO14444.1]; C0569_05420 [AUO14527.1]
CBM50+CBM50 (4): C0569_02105 [AUO10120.1]; C0569_01890 [AUO10077.1]; C0569_14180 [AUO12377.1]; C0569_01045 [AUO09914.1]
CBM50+CBM50+CBM50 (2): C0569_11075 [AUO11822.1]; C0569_22725 [AUO13994.1]
CBM50+CBM50+GH18 (3): C0569_11910 [AUO11980.1]; C0569_20335 [AUO13548.1]; C0569_19305 [AUO13356.1]
CBM68+CBM48+GH13 (1): C0569_09650 (PulA) [AUO11551.1]
CBMnc+GH13 (1): C0569_09960 [AUO11612.1]